Phytohormone action > auxin > perception and signal transduction > transcriptional co-repressor (TPL/TPR)
Spirodela polyrhiza, MapMan bin assignment (PLAZA 5.0)

Identifier: 11.2.2.3
Parent bin: Phytohormone action > auxin > perception and signal transduction

Genes assigned to this bin (6):
- Spipo5G0071400
- Spipo31G0010200
- Spipo3G0029300
- Spipo11G0013100
- Spipo31G0002900
- Spipo0G0016400
